A KEGG organism pathway
Organism: Exiguobacterium marinum (Prokaryotes > Bacteria > Bacilli > Exiguobacterium)
Genes are placed on KEGG's reference pathway by orthology. The organism may not use every step.

Reaction sequence 1 (genes listed for only part of it):
Step 1: Malonyl-[acyl-carrier protein] => Malonyl-[acp] methyl ester. Reaction R09543. No gene is listed for this step.
Step 2: Malonyl-[acp] methyl ester => 3-Ketoglutaryl-[acp] methyl ester. Malonyl-[acp] methyl ester + Malonyl-[acyl-carrier protein] <=> 3-Ketoglutaryl-[acp] methyl ester + CO2 + Acyl-carrier protein (R10115, EC 2.3.1.179). Catalysed by 3-oxoacyl-[acyl-carrier-protein] synthase II: fabF (PTI97_04735).
Step 3: 3-Ketoglutaryl-[acp] methyl ester => 3-Hydroxyglutaryl-[acp] methyl ester. 3-Ketoglutaryl-[acp] methyl ester + NADPH + H+ <=> 3-Hydroxyglutaryl-[acp] methyl ester + NADP+ (R10116, EC 1.1.1.100). Catalysed by 3-oxoacyl-[acyl-carrier protein] reductase: fabG (PTI97_05505), PTI97_07880, PTI97_09115, PTI97_11990.
Step 4: 3-Hydroxyglutaryl-[acp] methyl ester => Enoylglutaryl-[acp] methyl ester. 3-Hydroxyglutaryl-[acp] methyl ester <=> Enoylglutaryl-[acp] methyl ester + H2O (R10117, EC 4.2.1.59). Catalysed by 3-hydroxyacyl-[acyl-carrier-protein] dehydratase: fabZ (PTI97_11940).
Step 5: Enoylglutaryl-[acp] methyl ester => Glutaryl-[acp] methyl ester. Enoylglutaryl-[acp] methyl ester + NADPH + H+ <=> Glutaryl-[acp] methyl ester + NADP+ (R10118, EC 1.3.1.10). Catalysed by enoyl-[acyl-carrier protein] reductase I: fabI (PTI97_04860).
Step 6: Glutaryl-[acp] methyl ester => 3-Ketopimeloyl-[acp] methyl ester. Glutaryl-[acp] methyl ester + Malonyl-[acyl-carrier protein] <=> 3-Ketopimeloyl-[acp] methyl ester + CO2 + Acyl-carrier protein (R10119, EC 2.3.1.179). Catalysed by 3-oxoacyl-[acyl-carrier-protein] synthase II: fabF.
Step 7: 3-Ketopimeloyl-[acp] methyl ester => 3-Hydroxypimeloyl-[acp] methyl ester. 3-Ketopimeloyl-[acp] methyl ester + NADPH + H+ <=> 3-Hydroxypimeloyl-[acp] methyl ester + NADP+ (R10120, EC 1.1.1.100). Catalysed by 3-oxoacyl-[acyl-carrier protein] reductase: fabG, PTI97_07880, PTI97_09115, PTI97_11990.
Step 8: 3-Hydroxypimeloyl-[acp] methyl ester => Enoylpimeloyl-[acp] methyl ester. 3-Hydroxypimeloyl-[acp] methyl ester <=> Enoylpimeloyl-[acp] methyl ester + H2O (R10121, EC 4.2.1.59). Catalysed by 3-hydroxyacyl-[acyl-carrier-protein] dehydratase: fabZ.
Step 9: Enoylpimeloyl-[acp] methyl ester => Pimeloyl-[acyl-carrier protein] methyl ester. Enoylpimeloyl-[acp] methyl ester + NADPH + H+ <=> Pimeloyl-[acyl-carrier protein] methyl ester + NADP+ (R10122, EC 1.3.1.10). Catalysed by enoyl-[acyl-carrier protein] reductase I: fabI.
Step 10: Pimeloyl-[acyl-carrier protein] methyl ester => Pimeloyl-[acyl-carrier protein]. Reaction R09725. No gene is listed for this step.

Further reactions:
* Biotin => Biotinyl-5'-AMP. ATP + Biotin <=> Diphosphate + Biotinyl-5'-AMP (R01074, EC 6.3.4.15). Catalysed by BirA family transcriptional regulator, biotin operon repressor / biotin---[acetyl-CoA-carboxylase] ligase: PTI97_06150.
* Biotinyl-5'-AMP => Holo-[carboxylase]. Biotinyl-5'-AMP + Apo-[carboxylase] <=> AMP + Holo-[carboxylase] (R05145, EC 6.3.4.15). Catalysed by BirA family transcriptional regulator, biotin operon repressor / biotin---[acetyl-CoA-carboxylase] ligase: PTI97_06150.

The pathway described above: Biotin metabolism - Exiguobacterium marinum
KEGG pathway emm00780
Class: Metabolism > Metabolism of cofactors and vitamins
